Organism: Symmachiella macrocystis. Proteins placed by automatic annotation (unreviewed entries).

Member: lipid IVA 3-deoxy-D-manno-octulosonic acid transferase (EC 2.4.99.12). Genes: waaA (CA54_46130, A0A5C6BCE2)
  lipid IVA (E. coli) + CMP-3-deoxy-beta-D-manno-octulosonate = alpha-Kdo-(2->6)-lipid IVA (E. coli) + CMP + H(+) [RHEA:28066]

Pathway: LPS core biosynthesis (bacterial outer membrane biogenesis) in Symmachiella macrocystis.
